Organism: Methylovirgula ligni BW863, genome GCF_004135935.1 (Alphaproteobacteria); 8 of 9 orthologous groups of one pathway present.

- SecA, Preprotein translocase subunit SecA (COG0653): CWB41_RS03750 (WP_115837224.1, 937 aa)
- SecB, Preprotein translocase subunit SecB (COG1952): CWB41_RS05105 (WP_115835277.1, 158 aa)
- SecE, Preprotein translocase subunit SecE (COG0690): CWB41_RS15730 (WP_115836053.1, 63 aa)
- SecG, Protein translocase subunit SecG (COG1314): CWB41_RS14350 (WP_115836290.1, 128 aa)
- SecY, Preprotein translocase subunit SecY (COG0201): CWB41_RS15555 (WP_115836086.1, 445 aa)
- Srp, Signal recognition particle GTPase Srp/Ffh (COG0541): CWB41_RS02825 (WP_115837379.1, 500 aa)
- FtsY, Signal recognition particle GTPase FtsY (COG0552): CWB41_RS01750 (WP_245411241.1, 390 aa)
- YidC, Membrane protein insertase Oxa1/YidC/SpoIIIJ (COG0706): CWB41_RS02260 (WP_115835610.1, 608 aa)
Not found in this genome: Oxa1 (COG1422)

Pathway or system: Sec pathway.
